Organism: Acaryochloris thomasi RCC1774. Proteins placed by automatic annotation (unreviewed entries).

Member: cytochrome-c oxidase (EC 7.1.1.9). Genes: ctaD_1 (C1752_01443, A0A2W1K1V7)
  4 Fe(II)-[cytochrome c] + O2 + 8 H(+)(in) = 4 Fe(III)-[cytochrome c] + 2 H2O + 4 H(+)(out) [RHEA:11436]

Pathway: oxidative phosphorylation (energy metabolism) in Acaryochloris thomasi RCC1774.
